Organism: Hymenobacter sediminicola. Proteins placed by automatic annotation (unreviewed entries).

Sub-pathway: menaquinol from 1,4-dihydroxy-2-naphthoate
Step 1 of 2: 1,4-dihydroxy-2-naphthoate polyprenyltransferase (EC 2.5.1.74). Genes: menA (H4317_06430, A0A7G7WAN7)
  an all-trans-polyprenyl diphosphate + 1,4-dihydroxy-2-naphthoate + H(+) = a 2-demethylmenaquinol + CO2 + diphosphate [RHEA:26478]
Step 2 of 2: demethylmenaquinone methyltransferase (EC 2.1.1.163). Genes: ubiE (H4317_10430, A0A7G7W2M3)
  a 2-demethylmenaquinol + S-adenosyl-L-methionine = a menaquinol + S-adenosyl-L-homocysteine + H(+) [RHEA:42640]

Not placed at a step:
Member: 2-succinyl-5-enolpyruvyl-6-hydroxy-3-cyclohexene-1-carboxylic-acid synthase (EC 2.2.1.9). Genes: menD (H4317_06720, A0A7G7WAT8)
  isochorismate + 2-oxoglutarate + H(+) = 5-enolpyruvoyl-6-hydroxy-2-succinyl-cyclohex-3-ene-1-carboxylate + CO2 [RHEA:25593]
Member: 1,4-dihydroxy-2-naphthoyl-CoA synthase (EC 4.1.3.36). Genes: menB (H4317_06715, A0A7G7WAT7)
  2-succinylbenzoyl-CoA + H(+) = 1,4-dihydroxy-2-naphthoyl-CoA + H2O [RHEA:26562]

Pathway: menaquinone biosynthesis (quinol/quinone metabolism) in Hymenobacter sediminicola.
